A KEGG organism pathway
Organism: Spongiibacter taiwanensis (Prokaryotes > Bacteria > other Gammaproteobacteria > Spongiibacter)
Genes are placed on KEGG's reference pathway by orthology. The organism may not use every step.

Reaction sequence 1:
Step 1: 5-Phospho-alpha-D-ribose 1-diphosphate <=> 1-(5-Phospho-D-ribosyl)-ATP. 1-(5-Phospho-D-ribosyl)-ATP + Diphosphate <=> ATP + 5-Phospho-alpha-D-ribose 1-diphosphate (R01071, EC 2.4.2.17). Catalysed by ATP phosphoribosyltransferase: hisG (NCG89_05865); ATP phosphoribosyltransferase regulatory subunit: NCG89_06955.
Step 2: 1-(5-Phospho-D-ribosyl)-ATP => Phosphoribosyl-AMP. 1-(5-Phospho-D-ribosyl)-ATP + H2O <=> Phosphoribosyl-AMP + Diphosphate (R04035, EC 3.6.1.31). Catalysed by phosphoribosyl-ATP pyrophosphohydrolase: NCG89_13085.
Step 3: Phosphoribosyl-AMP => 5-(5-Phospho-D-ribosylaminoformimino)-1-(5-phosphoribosyl)-imidazole-4-carboxamide. Phosphoribosyl-AMP + H2O <=> 5-(5-Phospho-D-ribosylaminoformimino)-1-(5-phosphoribosyl)-imidazole-4-carboxamide (R04037, EC 3.5.4.19). Catalysed by phosphoribosyl-AMP cyclohydrolase: hisI (NCG89_13090).
Step 4: 5-(5-Phospho-D-ribosylaminoformimino)-1-(5-phosphoribosyl)-imidazole-4-carboxamide <=> N-(5'-Phospho-D-1'-ribulosylformimino)-5-amino-1-(5''-phospho-D-ribosyl)-4-imidazolecarboxamide (R04640, EC 5.3.1.16). Catalysed by phosphoribosylformimino-5-aminoimidazole carboxamide ribotide isomerase: hisA (NCG89_08115).
Step 5: N-(5'-Phospho-D-1'-ribulosylformimino)-5-amino-1-(5''-phospho-D-ribosyl)-4-imidazolecarboxamide => D-erythro-1-(Imidazol-4-yl)glycerol 3-phosphate. N-(5'-Phospho-D-1'-ribulosylformimino)-5-amino-1-(5''-phospho-D-ribosyl)-4-imidazolecarboxamide + L-Glutamine <=> D-erythro-1-(Imidazol-4-yl)glycerol 3-phosphate + 1-(5'-Phosphoribosyl)-5-amino-4-imidazolecarboxamide + L-Glutamate (R04558, EC 4.3.2.10). Catalysed by imidazole glycerol-phosphate synthase subunit HisF: hisF (NCG89_08110); imidazole glycerol-phosphate synthase subunit HisH: hisH (NCG89_08120).
Step 6: D-erythro-1-(Imidazol-4-yl)glycerol 3-phosphate => 3-(Imidazol-4-yl)-2-oxopropyl phosphate. D-erythro-1-(Imidazol-4-yl)glycerol 3-phosphate <=> 3-(Imidazol-4-yl)-2-oxopropyl phosphate + H2O (R03457, EC 4.2.1.19). Catalysed by imidazoleglycerol-phosphate dehydratase: hisB (NCG89_08125).
Step 7: 3-(Imidazol-4-yl)-2-oxopropyl phosphate <=> L-Histidinol phosphate. L-Histidinol phosphate + 2-Oxoglutarate <=> 3-(Imidazol-4-yl)-2-oxopropyl phosphate + L-Glutamate (R03243, EC 2.6.1.9). Catalysed by histidinol-phosphate aminotransferase: hisC (NCG89_05855), hisC (NCG89_16395).
Step 8: L-Histidinol phosphate => L-Histidinol. L-Histidinol phosphate + H2O <=> L-Histidinol + Orthophosphate (R03013, EC 3.1.3.15). Catalysed by histidinol-phosphatase: NCG89_11280.
Step 9: L-Histidinol => L-Histidinal. L-Histidinol + NAD+ <=> L-Histidinal + NADH + H+ (R03012, EC 1.1.1.23). Catalysed by histidinol dehydrogenase: hisD (NCG89_05860).
Step 10: L-Histidinal => L-Histidine. L-Histidinal + H2O + NAD+ <=> L-Histidine + NADH + H+ (R01163, EC 1.1.1.23). Catalysed by histidinol dehydrogenase: hisD.

Further reactions:
Imidazole-4-acetaldehyde => Imidazole-4-acetate. Imidazole-4-acetaldehyde + NAD+ + H2O <=> Imidazole-4-acetate + NADH + H+ (R04065, EC 1.2.1.3). Catalysed by aldehyde dehydrogenase (NAD+): NCG89_10520, NCG89_13675, NCG89_15650.

Compounds on the reference map, across all species:
L-Glutamate; 2-Oxoglutarate; L-Aspartate; 5-Phospho-alpha-D-ribose 1-diphosphate; L-Histidine; Carnosine; Histamine; N-Formimino-L-glutamate; Urocanate; L-Histidinol; N-Formyl-L-aspartate; N-Formyl-L-glutamate; L-Histidinol phosphate; N(pi)-Methyl-L-histidine; beta-Alanyl-N(pi)-methyl-L-histidine; 3-(Imidazol-4-yl)-2-oxopropyl phosphate; L-Histidinal; 1-(5-Phospho-D-ribosyl)-ATP; Phosphoribosyl-AMP; Imidazole-4-acetate; Imidazol-5-yl-pyruvate; N-Formimino-L-aspartate; 4-Imidazolone-5-propanoate; 1-(5-Phosphoribosyl)imidazole-4-acetate; D-erythro-1-(Imidazol-4-yl)glycerol 3-phosphate; 1-(5'-Phosphoribosyl)-5-amino-4-imidazolecarboxamide; 5-(5-Phospho-D-ribosylaminoformimino)-1-(5-phosphoribosyl)-imidazole-4-carboxamide; N-(5'-Phospho-D-1'-ribulosylformimino)-5-amino-1-(5''-phospho-D-ribosyl)-4-imidazolecarboxamide; N-Methylhistamine; Imidazole-4-acetaldehyde; (1-Ribosylimidazole)-4-acetate; 4-Imidazolone-5-acetate; 4-(beta-Acetylaminoethyl)imidazole; Hydantoin-5-propionate; Imidazole lactate; Ergothioneine; Thiourocanic acid; 4-Oxoglutaramate; Hercynine; Methylimidazole acetaldehyde; Methylimidazoleacetic acid; N-Carbamyl-L-glutamate; Isoglutamine; Formylisoglutamine; Dihydrourocanate; S-(Hercyn-2-yl)-L-cysteine S-oxide; gamma-L-Glutamyl-S-(hercyn-2-yl)-L-cysteine S-oxide

The pathway described above: Histidine metabolism - Spongiibacter taiwanensis
KEGG pathway staw00340
Class: Metabolism > Amino acid metabolism

Modules complete in this genome:
Histidine biosynthesis, PRPP => histidine (M00026)

Related pathways:
Pentose phosphate pathway; Purine metabolism; Alanine, aspartate and glutamate metabolism
